Aromatic amino acid biosynthesis in Streptomyces coelicolor A3 2 CFB NBC 0001

Genome GCF_008931305.1 (Actinomycetota); 17 of 23 orthologous groups present.

- AroG2, 3-deoxy-D-arabino-heptulosonate 7-phosphate (DAHP) synthase (COG3200; EC 2.5.1.54): FQ762_RS10800 (WP_003976701.1, 450 aa), FQ762_RS16510 (WP_011028829.1, 484 aa)
- AroB, 3-dehydroquinate synthetase (COG0337; EC 4.2.3.4): FQ762_RS07550 (WP_011027813.1, 363 aa)
- AroQ, 3-dehydroquinate dehydratase (COG0757; EC 4.2.1.10): FQ762_RS10005 (WP_003976858.1, 157 aa)
- AroE, Shikimate 5-dehydrogenase (COG0169; EC 1.1.1.25): FQ762_RS07570 (WP_011027816.1, 279 aa)
- AroK, Shikimate kinase (COG0703; EC 2.7.1.71): FQ762_RS07555 (WP_011027814.1, 171 aa)
- AroA, 5-enolpyruvylshikimate-3-phosphate synthase (COG0128; EC 2.5.1.19): FQ762_RS26955 (WP_003973760.1, 438 aa), FQ762_RS35205 (WP_011031206.1, 440 aa)
- AroC, Chorismate synthase (COG0082; EC 4.2.3.5): FQ762_RS07560 (WP_003977330.1, 394 aa)
- PheA, Chorismate mutase (COG1605; EC 5.4.99.5): FQ762_RS10315 (WP_003976797.1, 116 aa), FQ762_RS24755 (WP_016327073.1, 95 aa)
- AroH, Chorismate mutase AroH (COG4401; EC 5.4.99.5): FQ762_RS08970 (WP_003977062.1, 120 aa)
- PheA2, Prephenate dehydratase (COG0077; EC 4.2.1.51): FQ762_RS20430 (WP_003974981.1, 310 aa)
- TyrA, Prephenate dehydrogenase (COG0287; EC 1.3.1.12): FQ762_RS08965 (WP_011027959.1, 361 aa), FQ762_RS16565 (WP_003975595.1, 284 aa)
- TrpE, Anthranilate/para-aminobenzoate synthases component I (COG0147): FQ762_RS07835 (WP_011027841.1, 353 aa), FQ762_RS10435 (WP_161270477.1, 496 aa), FQ762_RS10815 (WP_011028148.1, 634 aa), FQ762_RS16530 (WP_011028832.1, 511 aa), FQ762_RS39665 (WP_011031835.1, 471 aa)
- PabA, Anthranilate/para-aminobenzoate synthase component II (glutamine amidotransferase) (COG0512): FQ762_RS10815 (WP_011028148.1, 634 aa), FQ762_RS16525 (WP_003975605.1, 200 aa), FQ762_RS19850 (WP_011029271.1, 212 aa)
- TrpD, Anthranilate phosphoribosyltransferase glycosyltransferase domain (COG0547; EC 2.4.2.18): FQ762_RS10965 (WP_011028166.1, 354 aa), FQ762_RS16520 (WP_011028831.1, 335 aa)
- TrpC, Indole-3-glycerol phosphate synthase (COG0134; EC 4.1.1.48): FQ762_RS10415 (WP_011028110.1, 269 aa), FQ762_RS16515 (WP_011028830.1, 258 aa)
- TrpA, Tryptophan synthase alpha chain (COG0159; EC 4.2.1.20): FQ762_RS10400 (WP_003976780.1, 271 aa)
- TrpB, Tryptophan synthase beta chain (COG0133; EC 4.2.1.20): FQ762_RS10405 (WP_003976779.1, 427 aa)
Not found in this genome: AroGA (COG2876), AroG1 (COG0722), AroD (COG0710), AroK2 (COG1685), TrpF (COG0135), TrpB2 (COG1350)
